# Cytoskeleton organisation > microfilament network > actin polymerisation > SCAR/WAVE ARP2/3-activating complex

Organism: Triticum dicoccoides
Source: MapMan bin assignment (PLAZA 5.0)

Cytoskeleton organisation > microfilament network > actin polymerisation > SCAR/WAVE ARP2/3-activating complex > component PIROGI (1):
LOC119291742

Cytoskeleton organisation > microfilament network > actin polymerisation > SCAR/WAVE ARP2/3-activating complex > component NAP1 (1):
- LOC119329104 (probable protein NAP1)

Cytoskeleton organisation > microfilament network > actin polymerisation > SCAR/WAVE ARP2/3-activating complex > component BRK1 (2):
- LOC119354055 (protein BRICK1)
- TRIDC2BG029740

Cytoskeleton organisation > microfilament network > actin polymerisation > SCAR/WAVE ARP2/3-activating complex > component SCAR (7):
- LOC119267515 (SCAR-like protein 2)
- TRIDC3AG052280
- LOC119296375 (SCAR-like protein 1)
- LOC119275449 (SCAR-like protein 2)
- TRIDC4AG015870
- LOC119303775 (SCAR-like protein 1)
- LOC119312474 (SCAR-like protein 1)

Cytoskeleton organisation > microfilament network > actin polymerisation > SCAR/WAVE ARP2/3-activating complex > component ABIL (6):
- LOC119276313 (probable protein ABIL1)
- LOC119277059 (probable protein ABIL5)
- LOC119341941 (putative protein ABIL2)
- TRIDC1AG007630
- TRIDC3AG033680
- TRIDC3AG043970

Identifier: 20.2.2.2
Parent bin: Cytoskeleton organisation > microfilament network > actin polymerisation
Child terms with annotated genes: Cytoskeleton organisation > microfilament network > actin polymerisation > SCAR/WAVE ARP2/3-activating complex > component PIROGI (1); Cytoskeleton organisation > microfilament network > actin polymerisation > SCAR/WAVE ARP2/3-activating complex > component NAP1 (1); Cytoskeleton organisation > microfilament network > actin polymerisation > SCAR/WAVE ARP2/3-activating complex > component BRK1 (2); Cytoskeleton organisation > microfilament network > actin polymerisation > SCAR/WAVE ARP2/3-activating complex > component SCAR (7); Cytoskeleton organisation > microfilament network > actin polymerisation > SCAR/WAVE ARP2/3-activating complex > component ABIL (6)
